Purine nucleoside salvage in Microbacterium ginsengisoli

Class: Purine metabolism. Proteins placed by automatic annotation (unreviewed entries).

Member: purine-nucleoside phosphorylase (EC 2.4.2.1). Genes: punA (RR49_02335, A0A0F0LVW2)
  a purine 2'-deoxy-D-ribonucleoside + phosphate = a purine nucleobase + 2-deoxy-alpha-D-ribose 1-phosphate [RHEA:36431]
